1-deoxy-D-xylulose 5-phosphate biosynthesis in Palleronia abyssalis

Class: Metabolic intermediate biosynthesis. Proteins placed by automatic annotation (unreviewed entries).

Sub-pathway: 1-deoxy-D-xylulose 5-phosphate from D-glyceraldehyde 3-phosphate and pyruvate
Step 1 of 1: 1-deoxy-D-xylulose-5-phosphate synthase (EC 2.2.1.7). Genes: dxs (PAA8504_01046, A0A2R8BSU6)
  D-glyceraldehyde 3-phosphate + pyruvate + H(+) = 1-deoxy-D-xylulose 5-phosphate + CO2 [RHEA:12605]
